Pathway: Arginine and proline metabolism - Paracoccidioides brasiliensis
KEGG pathway pbn00330
Organism: Paracoccidioides brasiliensis (Eukaryotes > Fungi > Ascomycetes > Eurotiomycetes)
Derived from the reference map by orthology, which does not show that the pathway is active here.
Class: Metabolism > Amino acid metabolism

## Proline metabolism (module M00972, complete in this genome)
(1) L-Ornithine <=> L-Glutamate 5-semialdehyde. L-Ornithine + 2-Oxoglutarate <=> L-Glutamate 5-semialdehyde + L-Glutamate (R00667, EC 2.6.1.13). Catalysed by ornithine--oxo-acid transaminase: PADG_01328.
(2) L-Glutamate 5-semialdehyde <=> (S)-1-Pyrroline-5-carboxylate. L-Glutamate 5-semialdehyde <=> (S)-1-Pyrroline-5-carboxylate + H2O (R03314). Non-enzymatic.
(3) (S)-1-Pyrroline-5-carboxylate <=> L-Proline. L-Proline + NAD+ <=> (S)-1-Pyrroline-5-carboxylate + NADH + H+ (R01248, EC 1.5.1.2). Catalysed by pyrroline-5-carboxylate reductase: PADG_07146. Alternatively: L-Proline + NADP+ <=> (S)-1-Pyrroline-5-carboxylate + NADPH + H+ (R01251, EC 1.5.1.2). Catalysed by pyrroline-5-carboxylate reductase: PADG_07146.
(4) L-Proline => (S)-1-Pyrroline-5-carboxylate. L-Proline + Quinone <=> (S)-1-Pyrroline-5-carboxylate + Hydroquinone (R01253, EC 1.5.5.2). Catalysed by proline dehydrogenase: PADG_04419.

## Proline biosynthesis, glutamate => proline (module M00015, complete in this genome)
(1) L-Glutamate => L-Glutamyl 5-phosphate. ATP + L-Glutamate <=> ADP + L-Glutamyl 5-phosphate (R00239, EC 2.7.2.11). Catalysed by glutamate 5-kinase: PADG_05304.
(2) L-Glutamyl 5-phosphate => L-Glutamate 5-semialdehyde. L-Glutamate 5-semialdehyde + Orthophosphate + NADP+ <=> L-Glutamyl 5-phosphate + NADPH + H+ (R03313, EC 1.2.1.41). Catalysed by glutamate-5-semialdehyde dehydrogenase: PADG_05337.
(3) L-Glutamate 5-semialdehyde <=> (S)-1-Pyrroline-5-carboxylate. L-Glutamate 5-semialdehyde <=> (S)-1-Pyrroline-5-carboxylate + H2O (R03314). Non-enzymatic.
(4) (S)-1-Pyrroline-5-carboxylate <=> L-Proline. Reaction R01251 (PADG_07146), as in step 3 of module M00972.

## Polyamine biosynthesis, arginine => ornithine => putrescine (module M00134, complete in this genome)
(1) L-Arginine => L-Ornithine. L-Arginine + H2O <=> L-Ornithine + Urea (R00551, EC 3.5.3.1). Catalysed by arginase: PADG_00637.
(2) L-Ornithine => Putrescine. L-Ornithine <=> Putrescine + CO2 (R00670, EC 4.1.1.17). Catalysed by ornithine decarboxylase: PADG_03032.

## Polyamine biosynthesis, arginine => agmatine => putrescine => spermidine (module M00133, partly present)
(1) L-Arginine => Agmatine. Reaction R00566. No gene is listed for this step.
(2) Agmatine => Putrescine. Reaction R01157. No gene is listed for this step.
(3) New starting compound: S-Adenosyl-L-methionine => S-Adenosylmethioninamine. S-Adenosyl-L-methionine + H+ <=> S-Adenosylmethioninamine + CO2 (R00178, EC 4.1.1.50). Catalysed by S-adenosylmethionine decarboxylase: PADG_07511.
(4) S-Adenosylmethioninamine + Putrescine => Spermidine. S-Adenosylmethioninamine + Putrescine <=> 5'-Methylthioadenosine + Spermidine (R01920, EC 2.5.1.16). Catalysed by spermidine synthase: PADG_04603.

## Further reactions
  N4-Acetylaminobutanal => 4-Acetamidobutanoate. N4-Acetylaminobutanal + NAD+ + H2O <=> 4-Acetamidobutanoate + NADH + H+ (R05050, EC 1.2.1.3). Catalysed by aldehyde dehydrogenase (NAD+): PADG_05081, PADG_03099.
  L-Glutamate 5-semialdehyde => L-Glutamate. L-Glutamate 5-semialdehyde + NADP+ + H2O <=> L-Glutamate + NADPH + H+ (R13148, EC 1.2.1.88). Catalysed by 1-pyrroline-5-carboxylate dehydrogenase: PADG_02901, PADG_05085.
  4-Guanidinobutanamide => 4-Guanidinobutanoate. 4-Guanidinobutanamide + H2O <=> 4-Guanidinobutanoate + Ammonia (R03180, EC 3.5.1.4). Catalysed by amidase: PADG_03476, PADG_12055, PADG_03639, PADG_04754, PADG_00082, PADG_01115, PADG_05002.
  4-Aminobutyraldehyde => 4-Aminobutanoate. 4-Aminobutyraldehyde + NADP+ + H2O <=> 4-Aminobutanoate + NADPH + H+ (R01986, EC 1.2.1.3). Catalysed by aldehyde dehydrogenase (NAD+): PADG_05081, PADG_03099.
  4-Aminobutyraldehyde => 4-Aminobutanoate. 4-Aminobutyraldehyde + NAD+ + H2O <=> 4-Aminobutanoate + NADH + H+ (R02549, EC 1.2.1.3). Catalysed by aldehyde dehydrogenase (NAD+): PADG_05081, PADG_03099.
  Creatinine => N-Methylhydantoin. Creatinine + H2O <=> N-Methylhydantoin + Ammonia (R02922, EC 3.5.4.21). Catalysed by cytosine/creatinine deaminase: PADG_04033.
  L-Glutamate 5-semialdehyde => L-Glutamate. L-Glutamate 5-semialdehyde + NAD+ + H2O <=> L-Glutamate + NADH + H+ (R00245, EC 1.2.1.88). Catalysed by 1-pyrroline-5-carboxylate dehydrogenase: PADG_02901, PADG_05085.
  (S)-1-Pyrroline-5-carboxylate => L-Glutamate. (S)-1-Pyrroline-5-carboxylate + NAD+ + 2 H2O <=> L-Glutamate + NADH + H+ (R00707, EC 1.2.1.88). Catalysed by 1-pyrroline-5-carboxylate dehydrogenase: PADG_02901, PADG_05085.
  L-1-Pyrroline-3-hydroxy-5-carboxylate => Hydroxyproline. Hydroxyproline + NAD+ <=> L-1-Pyrroline-3-hydroxy-5-carboxylate + NADH + H+ (R03291, EC 1.5.1.2). Catalysed by pyrroline-5-carboxylate reductase: PADG_07146.
  L-1-Pyrroline-3-hydroxy-5-carboxylate => Hydroxyproline. Hydroxyproline + NADP+ <=> L-1-Pyrroline-3-hydroxy-5-carboxylate + NADPH + H+ (R03293, EC 1.5.1.2). Catalysed by pyrroline-5-carboxylate reductase: PADG_07146.
  L-4-Hydroxyglutamate semialdehyde => L-erythro-4-Hydroxyglutamate. L-erythro-4-Hydroxyglutamate + NADH + H+ <=> L-4-Hydroxyglutamate semialdehyde + NAD+ + H2O (R05051, EC 1.2.1.88). Catalysed by 1-pyrroline-5-carboxylate dehydrogenase: PADG_02901, PADG_05085.
  L-erythro-4-Hydroxyglutamate => (4R)-4-Hydroxy-2-oxoglutarate. L-erythro-4-Hydroxyglutamate + 2-Oxoglutarate <=> (4R)-4-Hydroxy-2-oxoglutarate + L-Glutamate (R05052, EC 2.6.1.1). Catalysed by aspartate aminotransferase, cytoplasmic: PADG_01404, PADG_03686; aspartate aminotransferase, mitochondrial: PADG_01621.
  (4R)-4-Hydroxy-2-oxoglutarate => Glyoxylate + Pyruvate. (4R)-4-Hydroxy-2-oxoglutarate <=> Pyruvate + Glyoxylate (R00471, EC 4.1.3.16). Catalysed by 4-hydroxy-2-oxoglutarate aldolase: PADG_03024, PADG_03296.
  L-1-Pyrroline-3-hydroxy-5-carboxylate => L-erythro-4-Hydroxyglutamate. L-1-Pyrroline-3-hydroxy-5-carboxylate + NAD+ + 2 H2O <=> L-erythro-4-Hydroxyglutamate + NADH + H+ (R04444, EC 1.2.1.88). Catalysed by 1-pyrroline-5-carboxylate dehydrogenase: PADG_02901, PADG_05085.
  L-1-Pyrroline-3-hydroxy-5-carboxylate => L-erythro-4-Hydroxyglutamate. L-1-Pyrroline-3-hydroxy-5-carboxylate + NADP+ + 2 H2O <=> L-erythro-4-Hydroxyglutamate + NADPH + H+ (R04445, EC 1.2.1.88). Catalysed by 1-pyrroline-5-carboxylate dehydrogenase: PADG_02901, PADG_05085.
  D-Proline => 1-Pyrroline-2-carboxylate. D-Proline + Oxygen <=> 1-Pyrroline-2-carboxylate + Hydrogen peroxide (R02894, EC 1.4.3.3). Catalysed by D-amino-acid oxidase: PADG_05502.

## Other genes on the map
  PADG_05368: uncharacterized protein [K25365; EC 3.5.3.7, 3.5.3.10]

## Modules complete in this genome
  Polyamine biosynthesis, arginine => ornithine => putrescine (M00134)
  Proline biosynthesis, glutamate => proline (M00015)
  Proline degradation, proline => glutamate (M00970)
  Proline metabolism (M00972)
